A KEGG organism pathway
Organism: Natronorubrum daqingense (Prokaryotes > Archaea > Methanobacteriota > Natronorubrum)
Genes are placed on KEGG's reference pathway by orthology. The organism may not use every step.

Genes
  BB347_02270: aminodeoxychorismate synthase, component I [K01657; EC 4.1.3.27]
  BB347_02275: anthranilate synthase component I [K01658; EC 4.1.3.27]
  BB347_06225: anthranilate/aminodeoxychorismate synthase component II [K01658; EC 4.1.3.27]
  BB347_11420: Fe3+/spermidine/putrescine ABC transporter ATP-binding protein [K02052]
  BB347_00140: ABC transporter substrate-binding protein [K01999]
  BB347_00145: ABC transporter substrate-binding protein [K01999]
  BB347_00150: ABC transporter substrate-binding protein [K01999]
  BB347_02465: ABC transporter substrate-binding protein [K01999]
  BB347_02470: branched-chain amino acid ABC transporter permease [K01997]
  BB347_02475: branched-chain amino acid ABC transporter permease [K01998]
  BB347_02480: ABC transporter ATP-binding protein [K01995]
  BB347_02485: ABC transporter ATP-binding protein [K01996]
  BB347_02495: MBL fold metallo-hydrolase [K13075; EC 3.1.1.81]
  BB347_03570: AMP-dependent synthetase [K01897; EC 6.2.1.3]
  BB347_04115: long-chain-fatty-acid--CoA ligase [K01897; EC 6.2.1.3]
  BB347_05015: long-chain acyl-CoA synthetase [K01897; EC 6.2.1.3]
  BB347_05485: long-chain fatty acid--CoA ligase [K01897; EC 6.2.1.3]
  BB347_07150: AMP-dependent synthetase [K01897; EC 6.2.1.3]
  BB347_07185: AMP-dependent synthetase [K01897; EC 6.2.1.3]
  BB347_10365: hypothetical protein [K01897; EC 6.2.1.3]
  BB347_11340: long-chain-fatty-acid--CoA ligase [K01897; EC 6.2.1.3]
  BB347_11405: AMP-dependent synthetase [K01897; EC 6.2.1.3]
  BB347_11615: long-chain fatty acid--CoA ligase [K01897; EC 6.2.1.3]
  BB347_12265: long-chain fatty acid--CoA ligase [K01897; EC 6.2.1.3]
  BB347_00510: hypothetical protein [K02035]
  BB347_01295: hypothetical protein [K02035]
  BB347_03240: ABC transporter substrate-binding protein [K02035]
  BB347_06355: peptide ABC transporter substrate-binding protein [K02035]
  BB347_13680: ABC transporter substrate-binding protein [K02035]
  BB347_15420: peptide ABC transporter substrate-binding protein [K02035]
  BB347_00505: peptide ABC transporter permease [K02033]
  BB347_01290: peptide ABC transporter permease [K02033]
  BB347_06350: peptide ABC transporter permease [K02033]
  BB347_13685: ABC transporter permease [K02033]
  BB347_15415: glutathione ABC transporter permease GsiC [K02033]
  BB347_00500: ABC transporter permease [K02034]
  BB347_01285: peptide ABC transporter permease [K02034]
  BB347_06345: peptide ABC transporter permease [K02034]
  BB347_13690: ABC transporter permease [K02034]
  BB347_15410: peptide ABC transporter permease [K02034]
  BB347_00495: peptide ABC transporter ATP-binding protein [K02031]
  BB347_01280: ABC transporter ATP-binding protein [K02031]
  BB347_06340: peptide ABC transporter ATP-binding protein [K02031]
  BB347_13695: ABC transporter ATP-binding protein [K02031]
  BB347_15405: hypothetical protein [K02031]
  BB347_01275: peptide ABC transporter ATP-binding protein [K02032]
  BB347_06335: peptide ABC transporter ATP-binding protein [K02032]
  BB347_06650: preprotein translocase subunit SecY [K03076]
  BB347_12805: signal recognition particle-docking protein FtsY [K03110]
  BB347_12710: signal recognition particle protein [K03106; EC 3.6.5.4]

This pathway is Quorum sensing - Natronorubrum daqingense.
KEGG pathway hda02024
Class: Cellular Processes > Cellular community - prokaryotes
